L-histidine biosynthesis in Microbispora cellulosiformans

Class: Amino-acid biosynthesis. Proteins placed by automatic annotation (unreviewed entries).

Sub-pathway: L-histidine from 5-phospho-alpha-D-ribose 1-diphosphate
Step 1 of 9: ATP phosphoribosyltransferase (EC 2.4.2.17). Genes: hisG (F5972_17565, A0A5J5K1P4)
  1-(5-phospho-beta-D-ribosyl)-ATP + diphosphate = 5-phospho-alpha-D-ribose 1-diphosphate + ATP [RHEA:18473]
Step 2 of 9: phosphoribosyl-ATP diphosphatase (EC 3.6.1.31). Genes: hisE (F5972_17560, A0A5J5K2V8)
  1-(5-phospho-beta-D-ribosyl)-ATP + H2O = 1-(5-phospho-beta-D-ribosyl)-5'-AMP + diphosphate + H(+) [RHEA:22828]
Step 3 of 9: phosphoribosyl-AMP cyclohydrolase (EC 3.5.4.19); phosphoribosyl-ATP diphosphatase (EC 3.6.1.31). Genes: hisI (F5972_10050, A0A5J5K8C5)
  1-(5-phospho-beta-D-ribosyl)-5'-AMP + H2O = 1-(5-phospho-beta-D-ribosyl)-5-[(5-phospho-beta-D-ribosylamino)methylideneamino]imidazole-4-carboxamide [RHEA:20049]
  1-(5-phospho-beta-D-ribosyl)-ATP + H2O = 1-(5-phospho-beta-D-ribosyl)-5'-AMP + diphosphate + H(+) [RHEA:22828]
Step 4 of 9: 1-(5-phosphoribosyl)-5-[(5-phosphoribosylamino)methylideneamino]imidazole-4-carboxamide isomerase (EC 5.3.1.16). Genes: priA (F5972_09990, A0A5J5K8B8)
  1-(5-phospho-beta-D-ribosyl)-5-[(5-phospho-beta-D-ribosylamino)methylideneamino]imidazole-4-carboxamide = 5-[(5-phospho-1-deoxy-D-ribulos-1-ylimino)methylamino]-1-(5-phospho-beta-D-ribosyl)imidazole-4-carboxamide [RHEA:15469]
Step 5 of 9: imidazole glycerol-phosphate synthase (EC 4.3.2.10). Genes: hisF (F5972_10000, A0A5J5K5Q9)
  5-[(5-phospho-1-deoxy-D-ribulos-1-ylimino)methylamino]-1-(5-phospho-beta-D-ribosyl)imidazole-4-carboxamide + L-glutamine = D-erythro-1-(imidazol-4-yl)glycerol 3-phosphate + 5-amino-1-(5-phospho-beta-D-ribosyl)imidazole-4-carboxamide + L-glutamate + H(+) [RHEA:24793]
Step 5 of 9: imidazole glycerol-phosphate synthase (EC 4.3.2.10); glutaminase (EC 3.5.1.2). Genes: hisH (F5972_09980, A0A5J5K621)
  5-[(5-phospho-1-deoxy-D-ribulos-1-ylimino)methylamino]-1-(5-phospho-beta-D-ribosyl)imidazole-4-carboxamide + L-glutamine = D-erythro-1-(imidazol-4-yl)glycerol 3-phosphate + 5-amino-1-(5-phospho-beta-D-ribosyl)imidazole-4-carboxamide + L-glutamate + H(+) [RHEA:24793]
  L-glutamine + H2O = L-glutamate + NH4(+) [RHEA:15889]
Step 6 of 9: imidazoleglycerol-phosphate dehydratase (EC 4.2.1.19). Genes: hisB (F5972_09975, A0A5J5K5Q4)
  D-erythro-1-(imidazol-4-yl)glycerol 3-phosphate = 3-(imidazol-4-yl)-2-oxopropyl phosphate + H2O [RHEA:11040]
Step 7 of 9: histidinol-phosphate transaminase (EC 2.6.1.9). Genes: hisC (F5972_09970, A0A5J5K6Y4)
  L-histidinol phosphate + 2-oxoglutarate = 3-(imidazol-4-yl)-2-oxopropyl phosphate + L-glutamate [RHEA:23744]
Step 8 of 9: histidinol-phosphatase (EC 3.1.3.15). Genes: hisN (F5972_34945, A0A5J5JTX9)
  L-histidinol phosphate + H2O = L-histidinol + phosphate [RHEA:14465]
Step 9 of 9: histidinol dehydrogenase (EC 1.1.1.23). Genes: hisD (F5972_09965, A0A5J5K913)
  L-histidinol + 2 NAD(+) + H2O = L-histidine + 2 NADH + 3 H(+) [RHEA:20641]
